Pantothenate/CoA biosynthesis in Collinsella aerofaciens C11

Genome GCF_003856815.1 (Actinomycetota); 4 of 13 orthologous groups present.

- PanE, Ketopantoate reductase (COG1893; EC 1.1.1.169): CV096_RS06905 (WP_241154590.1, 304 aa)
  (R)-pantoate + NADP(+) = 2-dehydropantoate + NADPH + H(+)
- CoaBC, Phosphopantothenoylcysteine synthetase (COG0452; EC 4.1.1.36;EC 6.3.2.5): CV096_RS04820 (WP_240139041.1, 404 aa)
  N-[(R)-4-phosphopantothenoyl]-L-cysteine + H(+) = (R)-4'-phosphopantetheine + CO2; (R)-4'-phosphopantothenate + L-cysteine + CTP = N-[(R)-4-phosphopantothenoyl]-L-cysteine + CMP + diphosphate + H(+)
- CoaD, Phosphopantetheine adenylyltransferase (COG0669; EC 2.7.7.3): CV096_RS05580 (WP_124786235.1, 165 aa)
  (R)-4'-phosphopantetheine + ATP + H(+) = 3'-dephospho-CoA + diphosphate
- CoaE, Dephospho-CoA kinase (COG0237; EC 2.7.1.24): CV096_RS07200 (WP_117564883.1, 213 aa)
  3'-dephospho-CoA + ATP = ADP + CoA + H(+)
Not found in this genome: PanB (COG0413), PanD (COG0853), GadA (COG0076), PanC (COG0414), aPPS (COG1701), CoaA (COG1072), PanK (COG5146), PoK (COG1829), CAB4 (COG1019)
